phenolic malonylglucosides biosynthesis

Organism: Cucumis sativus
Source: CucumberCyc enzyme list, placed on PMN pathways by enzyme name (computationally predicted pathway/genome database)

Identifier: PWY-6930
Pathway class: Aromatic Compound Biosynthesis; Metabolic Clusters
Evidence in the reference record: experimental
References: PMID 15860007, 20626660

Summary (from the reference record of this pathway):
General Background Plants must confront many different dangerous xenobiotic compounds in their environments. Often, plant enzymes modify these compounds to change their reactivity and/or subcellular localization in order to render them less toxic [PMID 20626660]. Glycosylation, glutathione conjugation, sulfonylation, and other modifications have been observed in many plant species and their role in detoxification has been compared to xenobiotic modifications that take place in the liver [PMID 7894495]. Sometimes, multiple modifications may be introduced sequentially, such as the glycosylation followed by malonylation depicted in this pathway [PMID 6303788, 1832837, 20626660, 11598135]. About This Pathway Naphthols are phenolic xenobiotic compounds that may be encountered in the soil by plants. Studies on tobacco cultured cells indicate that naphthols are harmful. Not surprisingly, tobacco, as well as several other plant species, including Arabidopsis thaliana, Medicago truncatula, and Oryza sativa (rice) modify naphthols forming compounds such as 2-naphthol 6'-O-malonylglucoside [PMID 15860007, 20626660]. In this pathway, glucosyl moieties are first introduced by glucosyltransferases. When plants are grown in liquid media, glucosylated naphthols are excreted into the solution by some plant species, including Arabidopsis and tobacco [PMID 20626660]. However, malonyltransferases, such as two enzymes identified in Arabidopsis (PMaT1 and PMaT2) and one in tobacco can further modify the glucosylated naphthols to produce malonylated glucosides. In contrast to the glucosides, these doubly modified compounds appear to be retained within plants, presumably within the vacuole [PMID 20626660]. The compounds present in this pathway represent a subset of the products that can be formed by PMaT1 and PMaT2 in vitro. Further work will be required to understand the biologically relevant substrates of these enzymes and to gain a better understanding of how both glycosylation and subsequent malonylation of compounds contribute to plant defense against both xenobiotics and endogenously produced harmful compounds [PMID 20626660].

Reactions in order:
1. 2-naphthol + UDP-α-D-glucose => 2-naphthol glucoside + UDP + H+ (EC 2.4.1.35; RXN-12696)
   no enzyme is linked to this step in the database
2. 2-naphthol glucoside + malonyl-CoA => 2-naphthol 6'-O-malonylglucoside + coenzyme A (EC 2.3.1; RXN-12695)
   enzyme: 2-naphthol glucoside glucoside 6'-O malonyltransferase, encoded by Cucsa.070640
3. 1-naphthol + UDP-α-D-glucose => 1-naphthol glucoside + UDP + H+ (EC 2.4.1.35; RXN-12698)
   no enzyme is linked to this step in the database
4. 1-naphthol glucoside + malonyl-CoA => 1-naphthol 6'-O-malonylglucoside + coenzyme A (EC 2.3.1; RXN-12697)
   enzyme: 1-naphthol glucoside glucoside 6'-O malonyltransferase, encoded by Cucsa.070640
5. 4-methylumbelliferyl glucoside + malonyl-CoA => 4-methylumbelliferone 6'-O-malonylglucoside + coenzyme A (EC 2.3.1; RXN-12699)
   enzyme: 4-methylumbelliferyl glucoside 6'-O malonyltransferase, encoded by Cucsa.070640

Genes (1): Cucsa.070640
